Protein lipoylation via endogenous pathway in Idiomarina ramblicola

Class: Protein modification. Proteins placed by automatic annotation (unreviewed entries).

Sub-pathway: protein N(6)-(lipoyl)lysine from octanoyl-[acyl-carrier-protein]
Step 1 of 2: lipoyl(octanoyl) transferase (EC 2.3.1.181). Genes: lipB (CWI78_08340, A0A432YZ93)
  octanoyl-[ACP] + L-lysyl-[protein] = N(6)-octanoyl-L-lysyl-[protein] + holo-[ACP] + H(+) [RHEA:17665]
Step 2 of 2: lipoyl synthase (EC 2.8.1.8). Genes: lipA (CWI78_08345, A0A432YZ58)
  [[Fe-S] cluster scaffold protein carrying a second [4Fe-4S](2+) cluster] + N(6)-octanoyl-L-lysyl-[protein] + 2 oxidized [2Fe-2S]-[ferredoxin] + 2 S-adenosyl-L-methionine + 4 H(+) = [[Fe-S] cluster scaffold protein] + N(6)-[(R)-dihydrolipoyl]-L-lysyl-[protein] + 4 Fe(3+) + 2 hydrogen sulfide + 2 5'-deoxyadenosine + 2 L-methionine + 2 reduced [2Fe-2S]-[ferredoxin] [RHEA:16585]
